One subsystem of EMBL GEMs bacterium endosymbiont of Mortierella elongata FMR23 6, a genome-scale metabolic model of bacterium endosymbiont of Mortierella elongata FMR23 6: 3 reactions and 2 genes.
The model file names no subsystems; reactions are grouped by the subsystem or pathway that their identifiers have in BiGG, VMH, KEGG or MetaCyc, so a group may be only a fragment of its pathway.

reaction | equation | compartment | EC | gene rule | PMID
HSDx | L-Homoserine + NAD+ <=> L-Aspartate 4-semialdehyde + H+ + NADH | cytosol | 1.1.1.3 | WP_045364812.1 | -
L-allo-Threonine Aldolase | L-Allo-threonine => Acetaldehyde + Glycine | cytosol | 4.1.2.5 | WP_026921316.1 | -
Threonine aldolase | L-Threonine => Acetaldehyde + Glycine | cytosol | 4.1.2.5 | WP_026921316.1 | -

Genes: WP_045364812.1, WP_026921316.1

Subsystem: Glycine, serine, alanine, and threonine metabolism